quercetin sulfate biosynthesis

Organism: Capsella grandiflora
Source: CgrandifloraCyc enzyme list, placed on PMN pathways by enzyme name (computationally predicted pathway/genome database)

Reaction steps:
1. quercetin + 3'-phosphoadenylyl-sulfate => H+ + adenosine 3',5'-bisphosphate + quercetin 3-sulfate (EC 2.8.2.25; FLAVONOL-3-SULFOTRANSFERASE-RXN)
   enzyme: quercetin 3-sulfotransferase, encoded by Cagra.3501s0132, Cagra.3501s0130, Cagra.3501s0131, Cagra.0447s0004, Cagra.3756s0010, Cagra.1822s0046, Cagra.1822s0045, Cagra.4326s0012, Cagra.4326s0013
2. quercetin 3-sulfate + 3'-phosphoadenylyl-sulfate => adenosine 3',5'-bisphosphate + H+ + quercetin-3,3'-bissulfate (EC 2.8.2.26; 2.8.2.26-RXN)
   no enzyme is linked to this step in the database
3. quercetin-3,3'-bissulfate + 3'-phosphoadenylyl-sulfate => adenosine 3',5'-bisphosphate + quercetin 3,3',7-trissulfate (EC 2.8.2.28; 2.8.2.28-RXN)
   no enzyme is linked to this step in the database
4. quercetin 3,3',7-trissulfate + 3'-phosphoadenylyl-sulfate => adenosine 3',5'-bisphosphate + H+ + quercetin 3, 3', 4', 7-tetrasulfate (RXN-10132)
   no enzyme is linked to this step in the database
5. quercetin 3-sulfate + 3'-phosphoadenylyl-sulfate => adenosine 3',5'-bisphosphate + H+ + quercetin-3,4'-bissulfate (EC 2.8.2.27; 2.8.2.27-RXN)
   no enzyme is linked to this step in the database
   follows step 1
6. quercetin-3,4'-bissulfate + 3'-phosphoadenylyl-sulfate => adenosine 3',5'-bisphosphate + quercetin 3, 4', 7-trisulfate (RXN-10130)
   no enzyme is linked to this step in the database
7. quercetin 3, 4', 7-trisulfate + 3'-phosphoadenylyl-sulfate => adenosine 3',5'-bisphosphate + H+ + quercetin 3, 3', 4', 7-tetrasulfate (RXN-10131)
   no enzyme is linked to this step in the database
8. S-adenosyl-L-methionine + quercetin => H+ + isorhamnetin + S-adenosyl-L-homocysteine (EC 2.1.1.42; RXN-8262)
   enzyme: quercetin 3'-O-methyltransferase, encoded by Cagra.0684s0042, Cagra.14571s0005, Cagra.0043s0004
9. isorhamnetin + 3'-phosphoadenylyl-sulfate => adenosine 3',5'-bisphosphate + H+ + isorhamnetin 3-sulfate (RXN-10138)
   no enzyme is linked to this step in the database
10. isorhamnetin 3-sulfate + 3'-phosphoadenylyl-sulfate => H+ + adenosine 3',5'-bisphosphate + isorhamnetin 3, 4'-bisulfate (RXN-10244)
   no enzyme is linked to this step in the database

Genes (12): Cagra.3501s0132, Cagra.3501s0130, Cagra.3501s0131, Cagra.0447s0004, Cagra.3756s0010, Cagra.1822s0046, Cagra.1822s0045, Cagra.4326s0012, Cagra.4326s0013, Cagra.0684s0042, Cagra.14571s0005, Cagra.0043s0004

Identifier: PWY-6199
Synonyms: quercetin sulphate biosynthesis
Pathway class: Flavonol Biosynthesis
Linked pathways: quercetin -> flavonol biosynthesis -> quercetin glycoside biosynthesis (Arabidopsis) -> methylquercetin biosynthesis
Evidence in the reference record: experimental
References: PMID 17095238, 1309801, 1741382, 16666908

Summary (from the reference record of this pathway):
Flavonoids are a class of plant secondary metabolites widely distributed in the plant kingdom. Over 10,000 flavonoids have been described in the literature [PMID 17587669]. They display important functions as attractants for pollinators, protective agents against UV light and various pathogens, antibiotics, and signal molecules involved in symbiosis with Rhizobia. Apart from their biological functions, they are also known for their antioxidant and anticancer and other bioactivities in humans. Flavonoids are usually found as water-soluble glycosides. However, the occurrence of methoxylated, acylated or sulfated derivatives of flavonoids have also been reported in plants. The presence of over 80 different flavonoids sulfates has been reported from various plant species. Enzymatic sulfonation of flavonoids is catalyzed by a family of sulfotransferases (STs) that transfer the sulfonate group of 3'-phosphoadenylyl-sulfate to the hydroxyl group of a flavonoid to produce a sulfate flavonoid ester.
